Organism: Peptococcus niger. Proteins placed by automatic annotation (unreviewed entries).

Sub-pathway: D-alanine from L-alanine
Step 1 of 1: alanine racemase (EC 5.1.1.1). Genes: SAMN04489866_102202 (A0A1G6TPK8)
  L-alanine = D-alanine [RHEA:20249]

Pathway: D-alanine biosynthesis (amino-acid biosynthesis) in Peptococcus niger.
